Fatty acid biosynthesis in Aquirufa antheringensis

Class: Lipid metabolism. Proteins placed by automatic annotation (unreviewed entries).

Member: enoyl-[acyl-carrier-protein] reductase (NADH) (EC 1.3.1.9); trans-2-enoyl-CoA reductase (NAD(+)) (EC 1.3.1.44). Genes: fabV (EWU20_01050, A0A4Q9BFZ7)
  a 2,3-saturated acyl-[ACP] + NAD(+) = a (2E)-enoyl-[ACP] + NADH + H(+) [RHEA:10240]
  a 2,3-saturated acyl-CoA + NAD(+) = a (2E)-enoyl-CoA + NADH + H(+) [RHEA:18177]
Member: beta-ketoacyl-[acyl-carrier-protein] synthase III (EC 2.3.1.180). Genes: fabH (EWU20_04490, A0A4Q9BEK7)
  malonyl-[ACP] + acetyl-CoA + H(+) = 3-oxobutanoyl-[ACP] + CO2 + CoA [RHEA:12080]
Member: 3-oxoacyl-[acyl-carrier-protein] reductase (EC 1.1.1.100). Genes: fabG (EWU20_07180, A0A4Q9BBX5)
  a (3R)-hydroxyacyl-[ACP] + NADP(+) = a 3-oxoacyl-[ACP] + NADPH + H(+) [RHEA:17397]
Member: beta-ketoacyl-[acyl-carrier-protein] synthase I (EC 2.3.1.41); beta-ketoacyl-[acyl-carrier-protein] synthase II (EC 2.3.1.179). Genes: fabF (EWU20_05535, A0A4Q9BF35)
  a fatty acyl-[ACP] + malonyl-[ACP] + H(+) = a 3-oxoacyl-[ACP] + holo-[ACP] + CO2 [RHEA:22836]
  (9Z)-hexadecenoyl-[ACP] + malonyl-[ACP] + H(+) = 3-oxo-(11Z)-octadecenoyl-[ACP] + holo-[ACP] + CO2 [RHEA:55040]
Other members. Genes: accB (EWU20_04480, A0A4Q9BEG8), acpP (EWU20_05540, A0A4Q9BF04)
